# Novobiocin biosynthesis - Pedobacter mucosus
KEGG pathway pmuo00401
Organism: Pedobacter mucosus (Prokaryotes > Bacteria > Bacteroidota > Pedobacter)
Projected from a reference pathway through KEGG orthologs, so not all of it need apply to this organism.
Class: Metabolism > Biosynthesis of other secondary metabolites

Reactions
L-Tyrosine <=> 3-(4-Hydroxyphenyl)pyruvate. L-Tyrosine + 2-Oxoglutarate <=> 3-(4-Hydroxyphenyl)pyruvate + L-Glutamate (R00734, EC 2.6.1.1, 2.6.1.9). Catalysed by aspartate aminotransferase: LOK61_05920, LOK61_09005, LOK61_19355; histidinol-phosphate aminotransferase: hisC (LOK61_03580).
